Transport, Outer Membrane Porin in Saccharothrix espanaensis DSM 44229 type strain DSM 44229
Subsystem of EMBL GEMs Saccharothrix espanaensis DSM 44229 type strain DSM 44229, a genome-scale metabolic model of Saccharothrix espanaensis DSM 44229 type strain DSM 44229. It holds 91 reactions and 2 genes.
The model file names no subsystems; reactions are grouped by the subsystem or pathway that their identifiers have in BiGG, VMH, KEGG or MetaCyc, so a group may be only a fragment of its pathway.

1. 23cAMP transport via diffusion (extracellular to periplasm)
   2',3'-Cyclic AMP [extracellular space] <=> 2',3'-Cyclic AMP [periplasm]

2. 23cCMP transport via diffusion (extracellular to periplasm)
   2',3'-Cyclic CMP [extracellular space] <=> 2',3'-Cyclic CMP [periplasm]

3. 23cGMP transport via diffusion (extracellular to periplasm)
   2',3'-Cyclic GMP [extracellular space] <=> 2',3'-Cyclic GMP [periplasm]

4. 23cUMP transport via diffusion (extracellular to periplasm)
   2',3'-Cyclic UMP [extracellular space] <=> 2',3'-Cyclic UMP [periplasm]

5. 3 hydroxyphenylacetic acid transport via diffusion extracellular to periplasm
   3 Hydroxyphenylacetic acid [extracellular space] <=> 3 Hydroxyphenylacetic acid [periplasm]
   Genes: WP_015104846.1

6. N-Acetyl-D-glucosamine transport via diffusion (extracellular to periplasm)
   N-Acetyl-D-glucosamine [extracellular space] <=> N-Acetyl-D-glucosamine [periplasm]

7. Acetate transport via diffusion (extracellular to periplasm)
   Acetate [extracellular space] <=> Acetate [periplasm]
   Genes: WP_015099502.1

8. Alpha-ketoglutarate transport via diffusion (extracellular to periplasm)
   2-Oxoglutarate [extracellular space] <=> 2-Oxoglutarate [periplasm]

9. L-alanine transport via diffusion (extracellular to periplasm)
   L-Alanine [extracellular space] <=> L-Alanine [periplasm]

10. AMP transport via diffusion (extracellular to periplasm)
   AMP [extracellular space] <=> AMP [periplasm]

11. GlcNAc-anhMurNAc transport via diffusion (extracellular to periplasm)
   N-Acetyl-D-glucosamine(anhydrous)N-Acetylmuramic acid [extracellular space] <=> N-Acetyl-D-glucosamine(anhydrous)N-Acetylmuramic acid [periplasm]

12. Beta-alanine transport via diffusion (extracellular to periplasm)
   Beta-Alanine [extracellular space] <=> Beta-Alanine [periplasm]

13. Butanesulfonate transport via diffusion (extracellular to periplasm)
   Butanesulfonate [extracellular space] <=> Butanesulfonate [periplasm]
   Genes: WP_015099502.1

14. Butyrate transport via diffusion (extracellular to periplasm)
   Butyrate (n-C4:0) [extracellular space] <=> Butyrate (n-C4:0) [periplasm]
   Genes: WP_015099502.1

15. Calcium (Ca+2) transport via diffusion (extracellular to periplasm), EC 3.6.3.8
   Calcium [extracellular space] <=> Calcium [periplasm]
   Genes: WP_015099502.1

16. Cadmium (Cd+2) transport via diffusion (extracellular to periplasm)
   Cadmium [extracellular space] <=> Cadmium [periplasm]
   Genes: WP_015099502.1

17. Chitobiose transport via diffusion (extracellular to periplasm)
   N,N'-diacetylchitobiose [extracellular space] <=> N,N'-diacetylchitobiose [periplasm]

18. Cellobiose transport transport via diffusion extracellular to periplasm
   Cellobiose [extracellular space] <=> Cellobiose [periplasm]
   Genes: WP_015104846.1

19. Cellobiose transport via permease
   Cellobiose [periplasm] => Cellobiose [cytosol]

20. Chloride (Cl-1) transport via diffusion (extracellular to periplasm)
   Chloride [extracellular space] <=> Chloride [periplasm]
   Genes: WP_015099502.1

21. CMP transport via diffusion (extracellular to periplasm)
   CMP [extracellular space] <=> CMP [periplasm]

22. CO2 transport via diffusion (extracellular to periplasm)
   CO2 [extracellular space] <=> CO2 [periplasm]
   Genes: WP_015099502.1

23. Cobalt (Co+2) transport via diffusion (extracellular to periplasm)
   Co2+ [extracellular space] <=> Co2+ [periplasm]
   Genes: WP_015099502.1

24. Copper (Cu+2) transport via diffusion (extracellular to periplasm)
   Cu2+ [extracellular space] <=> Cu2+ [periplasm]
   Genes: WP_015099502.1

25. Copper (Cu+1) transport via diffusion (extracellular to periplasm)
   Cu+ [extracellular space] <=> Cu+ [periplasm]
   Genes: WP_015099502.1

26. Cytidine transport via diffusion (extracellular to periplasm)
   Cytidine [extracellular space] <=> Cytidine [periplasm]

27. DAMP transport via diffusion (extracellular to periplasm)
   DAMP [extracellular space] <=> DAMP [periplasm]

28. D-arabinose transport via diffusion (extracellular to periplasm)
   D Arabinose [extracellular space] <=> D Arabinose [periplasm]
   Genes: WP_015104846.1

29. Decanoate transport via diffusion (extracellular to periplasm)
   Decanoate (n-C10:0) [extracellular space] <=> Decanoate (n-C10:0) [periplasm]

30. DCMP transport via diffusion (extracellular to periplasm)
   DCMP [extracellular space] <=> DCMP [periplasm]

31. DGMP transport via diffusion (extracellular to periplasm)
   DGMP [extracellular space] <=> DGMP [periplasm]

32. Deoxyguanosine transport via diffusion (extracellular to periplasm)
   Deoxyguanosine [extracellular space] <=> Deoxyguanosine [periplasm]

33. D-serine transport via diffusion (extracellular to periplasm)
   D-Serine [extracellular space] <=> D-Serine [periplasm]

34. DTMP transport via diffusion (extracellular to periplasm)
   DTMP [extracellular space] <=> DTMP [periplasm]

35. Ethanesulfonate transport via diffusion (extracellular to periplasm)
   Ethanesulfonate [extracellular space] <=> Ethanesulfonate [periplasm]
   Genes: WP_015099502.1

36. Ethanol transport via diffusion (extracellular to periplasm)
   Ethanol [extracellular space] <=> Ethanol [periplasm]
   Genes: WP_015099502.1

37. Iron (II) transport via diffusion (extracellular to periplasm)
   Fe2+ [extracellular space] <=> Fe2+ [periplasm]
   Genes: WP_015099502.1

38. Iron (III) transport via diffusion (extracellular to periplasm)
   Fe3+ [extracellular space] <=> Fe3+ [periplasm]
   Genes: WP_015099502.1

39. Formate transport via diffusion (extracellular to periplasm)
   Formate [extracellular space] <=> Formate [periplasm]
   Genes: WP_015099502.1

40. Fumarate transport via diffusion (extracellular to periplasm)
   Fumarate [extracellular space] <=> Fumarate [periplasm]

41. D-galacturonate transport via diffusion (extracellular to periplasm)
   D-Galacturonate [extracellular space] <=> D-Galacturonate [periplasm]
   Genes: WP_015099502.1

42. Glucose transport via diffusion (extracellular to periplasm)
   D-Glucose [extracellular space] <=> D-Glucose [periplasm]

43. D-glucuronat transport via diffusion (extracellular to periplasm)
   D-Glucuronate [extracellular space] <=> D-Glucuronate [periplasm]
   Genes: WP_015099502.1

44. L-glutamate transport via diffusion (extracellular to periplasm)
   L-Glutamate [extracellular space] <=> L-Glutamate [periplasm]

45. Glycerol transport via diffusion (extracellular to periplasm)
   Glycerol [extracellular space] <=> Glycerol [periplasm]
   Genes: WP_015099502.1

46. Glycine transport via diffusion (extracellular to periplasm)
   Glycine [extracellular space] <=> Glycine [periplasm]

47. GMP transport via diffusion (extracellular to periplasm)
   GMP [extracellular space] <=> GMP [periplasm]

48. H2O transport via diffusion (extracellular to periplasm)
   H2O [extracellular space] <=> H2O [periplasm]
   Genes: WP_015099502.1 (can also be spontaneous)

49. Hydrogen transport via diffusion (extracellular to periplasm)
   H2 [extracellular space] <=> H2 [periplasm]
   Genes: WP_015099502.1

50. Proton transport via diffusion (extracellular to periplasm)
   H+ [extracellular space] <=> H+ [periplasm]
   Genes: WP_015099502.1

51. Hypoxanthine transport via diffusion (extracellular to periplasm)
   Hypoxanthine [extracellular space] <=> Hypoxanthine [periplasm]
   Genes: WP_015099502.1

52. L-isoleucine transport via diffusion (extracellular to periplasm)
   L-Isoleucine [extracellular space] <=> L-Isoleucine [periplasm]
   Genes: WP_015099502.1

53. IMP transport via diffusion (extracellular to periplasm)
   IMP [extracellular space] <=> IMP [periplasm]

54. Inositol transport via diffusion (extracellular to periplasm)
   Myo-Inositol [extracellular space] <=> Myo-Inositol [periplasm]

55. Isethionate transport via diffusion (extracellular to periplasm)
   Isethionic acid [extracellular space] <=> Isethionic acid [periplasm]
   Genes: WP_015099502.1

56. Potassium transport via diffusion (extracellular to periplasm)
   Potassium [extracellular space] <=> Potassium [periplasm]
   Genes: WP_015099502.1

57. L-leucine transport via diffusion (extracellular to periplasm)
   L-Leucine [extracellular space] <=> L-Leucine [periplasm]
   Genes: WP_015099502.1

58. L-lysine transport via diffusion (extracellular to periplasm)
   L-Lysine [extracellular space] <=> L-Lysine [periplasm]
   Genes: WP_015099502.1

59. Malate transport via diffusion (extracellular to periplasm)
   L-Malate [extracellular space] <=> L-Malate [periplasm]

60. Methanol transport via diffusion (extracellular to periplasm)
   Methanol [extracellular space] <=> Methanol [periplasm]
   Genes: WP_015099502.1

61. Magnesium (Mg+2) transport via diffusion (extracellular to periplasm)
   Magnesium [extracellular space] <=> Magnesium [periplasm]
   Genes: WP_015099502.1

62. Manganese (Mn+2) transport via diffusion (extracellular to periplasm)
   Mn2+ [extracellular space] <=> Mn2+ [periplasm]
   Genes: WP_015099502.1

63. Methanesulfonate transport via diffusion (extracellular to periplasm)
   Methanesulfonate [extracellular space] <=> Methanesulfonate [periplasm]
   Genes: WP_015099502.1

64. Sodium transport via diffusion (extracellular to periplasm)
   Sodium [extracellular space] <=> Sodium [periplasm]
   Genes: WP_015099502.1

65. Ammonia transport via diffusion (extracellular to periplasm)
   Ammonium [extracellular space] <=> Ammonium [periplasm]
   Genes: WP_015099502.1 (can also be spontaneous)

66. Nickel transport via diffusion (extracellular to periplasm)
   Nickel [extracellular space] <=> Nickel [periplasm]
   Genes: WP_015099502.1

67. Nitrite transport via diffusion (extracellular to periplasm)
   Nitrite [extracellular space] <=> Nitrite [periplasm]
   Genes: WP_015099502.1

68. Nitrate transport via diffusion (extracellular to periplasm)
   Nitrate [extracellular space] <=> Nitrate [periplasm]
   Genes: WP_015099502.1

69. Oxaloacetate transport via diffusion extracellular to periplasm, EC 5.3.2.2
   Oxaloacetate [extracellular space] <=> Oxaloacetate [periplasm]

70. Octanoate transport via diffusion (extracellular to periplasm)
   Octanoate (n-C8:0) [extracellular space] <=> Octanoate (n-C8:0) [periplasm]

71. Orotate transport via diffusion (extracellular to periplasm)
   Orotate [extracellular space] <=> Orotate [periplasm]

72. L-phenylalanine transport via diffusion (extracellular to periplasm)
   L-Phenylalanine [extracellular space] <=> L-Phenylalanine [periplasm]

73. Phosphate transport via diffusion (extracellular to periplasm)
   Phosphate [extracellular space] <=> Phosphate [periplasm]
   Genes: WP_015099502.1

74. Propionate transport via diffusion
   Propionate (n-C3:0) [extracellular space] <=> Propionate (n-C3:0) [periplasm]
   Genes: WP_015099502.1

75. L-Prolinylglycine transport via diffusion (extracellular to periplasm)
   L-Prolinylglycine [extracellular space] <=> L-Prolinylglycine [periplasm]

76. Pyruvate transport via diffusion (extracellular to periplasm)
   Pyruvate [extracellular space] <=> Pyruvate [periplasm]
   Genes: WP_015099502.1

77. Ribose transport via diffusion (extracellular to periplasm)
   D-Ribose [extracellular space] <=> D-Ribose [periplasm]

78. Salicin transport transport via diffusion extracellular to periplasm
   Salicin [extracellular space] <=> Salicin [periplasm]
   Genes: WP_015104846.1

79. Shikimate transport via diffusion (extracellular to periplasm)
   Shikimate [extracellular space] <=> Shikimate [periplasm]

80. Sulfate transport via diffusion (extracellular to periplasm)
   Sulfate [extracellular space] <=> Sulfate [periplasm]
   Genes: WP_015099502.1

81. Sucrose transport transport via diffusion (extracellular to periplasm)
   Sucrose [extracellular space] <=> Sucrose [periplasm]

82. Sulfoaceate transport via diffusion (extracellular to periplasm)
   Sulfoacetate [extracellular space] <=> Sulfoacetate [periplasm]
   Genes: WP_015099502.1

83. D-tartrate transport via diffusion (extracellular to periplasm)
   D-tartrate [extracellular space] <=> D-tartrate [periplasm]

84. Taurine transport via diffusion (extracellular to periplasm)
   Taurine [extracellular space] <=> Taurine [periplasm]
   Genes: WP_015099502.1

85. L-tryptophan transport via diffusion (extracellular to periplasm)
   L-Tryptophan [extracellular space] <=> L-Tryptophan [periplasm]

86. UMP transport via diffusion (extracellular to periplasm)
   UMP [extracellular space] <=> UMP [periplasm]

87. Uracil transport via diffusion (extracellular to periplasm)
   Uracil [extracellular space] <=> Uracil [periplasm]

88. L-valine transport via diffusion (extracellular to periplasm)
   L-Valine [extracellular space] <=> L-Valine [periplasm]
   Genes: WP_015099502.1

89. XMP transport via diffusion (extracellular to periplasm)
   Xanthosine 5'-phosphate [extracellular space] <=> Xanthosine 5'-phosphate [periplasm]

90. Xanthosine transport via diffusion (extracellular to periplasm)
   Xanthosine [extracellular space] <=> Xanthosine [periplasm]

91. Zinc (Zn+2) transport via diffusion (extracellular to periplasm)
   Zinc [extracellular space] <=> Zinc [periplasm]
   Genes: WP_015099502.1